AGORA2 Brevundimonas bacteroides DSM 4726: Pyrimidine catabolism
Organism: Brevundimonas bacteroides DSM 4726
7 reactions and 9 genes.

- Cytidine + Water + proton → Ammonium + Uridine in the cytosol. Cytidine Deaminase (EC 3.5.4.5), encoded by g.240103.CDS.1574 or g.240103.CDS.2962.
- Deoxycytidine + Water + proton → Deoxyuridine + Ammonium in the cytosol. Deoxycytidine Deaminase (EC 3.5.4.5), encoded by g.240103.CDS.2962 or g.240103.CDS.1574.
- 5,6-dihydrouracil + Water → N-carbamoyl-beta-alaninate + proton in the cytosol. Dihydropyrimidinase (5, 6-Dihydrouracil) (EC 3.5.2.2), encoded by g.240103.CDS.2425 or g.240103.CDS.1847 or g.240103.CDS.622.
- 5,6-dihydrothymine + Water → 3-Ureidoisobutyrate + proton in the cytosol. Dihydropyrimidinase (Dihydrothymine) (EC 3.5.2.2), encoded by g.240103.CDS.2425 or g.240103.CDS.622 or g.240103.CDS.1847.
- dUTP + Water → dUMP + proton + Diphosphate in the cytosol. DUTP Diphosphatase (EC 3.6.1.-, 3.6.1.23, 3.6.1.9), encoded by g.240103.CDS.2513 or g.240103.CDS.1186.
- dUMP + Water → Deoxyuridine + hydrogenphosphate in the cytosol. 5-Nucleotidase (dUMP) (EC 3.1.3.5, 3.1.3.89), encoded by g.240103.CDS.770.
- Water + P1,P4-Bis(5-uridyl) tetraphosphate; UppppU ⇌ 2 proton + UMP + UTP in the cytosol. P1,P4-Bis(5-nucleosyl)-tetraphosphate nucleotidohydrolase (EC 3.6.1.17), encoded by g.240103.CDS.3003.

Genes: g.240103.CDS.1574, g.240103.CDS.2962, g.240103.CDS.2425, g.240103.CDS.1847, g.240103.CDS.622, g.240103.CDS.2513, g.240103.CDS.1186, g.240103.CDS.770, g.240103.CDS.3003